S-adenosyl-L-methionine biosynthesis in Blastomyces gilchristii SLH14081

Class: Amino-acid biosynthesis. Proteins placed by automatic annotation (unreviewed entries).

Sub-pathway: S-adenosyl-L-methionine from L-methionine
Step 1 of 1: methionine adenosyltransferase (EC 2.5.1.6). Genes: BDBG_09319 (A0A179V1P5)
  L-methionine + ATP + H2O = S-adenosyl-L-methionine + phosphate + diphosphate [RHEA:21080]

Not placed at a step:
Other members. Genes: BDBG_01523 (A0A179UD43)
